IMP biosynthesis via salvage pathway in Micromonospora sagamiensis

Class: Purine metabolism. Proteins placed by automatic annotation (unreviewed entries).

Sub-pathway: IMP from hypoxanthine
Step 1 of 1: hypoxanthine phosphoribosyltransferase (EC 2.4.2.8). Genes: JD81_00177 (A0A562WAL4)
  IMP + diphosphate = hypoxanthine + 5-phospho-alpha-D-ribose 1-diphosphate [RHEA:17973]
  GMP + diphosphate = guanine + 5-phospho-alpha-D-ribose 1-diphosphate [RHEA:25424]
